One subsystem of AGORA2 Catonella morbi ATCC 51271, a genome-scale metabolic model of Catonella morbi ATCC 51271, version 2.01: 11 reactions and 11 genes.

reaction | equation | compartment | EC | gene rule | PMID
D-Fructose 1-Phosphate D-Glyceraldehyde-3-Phosphate-Lyase | D-Fructose 1-phosphate <-> Dihydroxyacetone phosphate + D-Glyceraldehyde | cytosol | 4.1.2.13 | GCWU000282_RS04755 or GCWU000282_RS03235 or GCWU000282_RS14635 | -
L-fuculose 1-phosphate aldolase | L-Fuculose 1-phosphate <-> Dihydroxyacetone phosphate + (S)-lactaldehyde | cytosol | 4.1.2.17 | GCWU000282_RS11175 | -
Rhamnulose-1-phosphate aldolase | L-Rhamnulose 1-phosphate <-> Dihydroxyacetone phosphate + (S)-lactaldehyde | cytosol | 4.1.2.19 | GCWU000282_RS13275 | -
L-fucose isomerase | L-fucose <-> L-fuculose | cytosol | 5.3.1.25 | GCWU000282_RS11170 | -
L-fuculokinase | ATP + L-fuculose -> ADP + L-Fuculose 1-phosphate + H+ | cytosol | 2.7.1.51 | GCWU000282_RS11165 | -
Mannose-6-Phosphate Isomerase | D-Mannose 6-phosphate <-> D-Fructose 6-phosphate | cytosol | 5.3.1.8 | GCWU000282_RS06465 | -
Alpha-galactosidase (EC 3.2.1.22) | H2O + mannotriose (beta-1,4) <-> D-Galactose + Melibiose | cytosol | 3.2.1.22 | GCWU000282_RS11585 | -
L-rhamnose isomerase | L-Rhamnose <-> L-Rhamnulose | cytosol | 5.3.1.14 | - | -
rhamnulokinase | ATP + L-Rhamnulose -> ADP + H+ + L-Rhamnulose 1-phosphate | cytosol | 2.7.1.5 | GCWU000282_RS13285 | -
xylose isomerase | D-glucose <-> D-Fructose | cytosol | 5.3.1.5 | GCWU000282_RS14490 | -
Hexokinase (D-Fructose:ATP) | ATP + D-Fructose -> ADP + D-Fructose 6-phosphate + H+ | cytosol | 2.7.1.1, 2.7.1.4 | - | -

Subsystem: Fructose and mannose metabolism